One subsystem of Path2Models BMID000000142517, a genome-scale metabolic model of Gorilla gorilla gorilla: 18 reactions and 19 genes.
The model assigns no subsystems; reactions are grouped by the KEGG pathway of their KEGG reaction, so a group may be only a fragment of its pathway. Arrows are two-way because the pipeline did not curate directions.

- H2O + MNXM9303 <=> sulfate + MNXM9320 in the intracellular. L-iduronate-2-sulfate 2-sulfohydrolase (EC 3.1.6.13), encoded by IDS.
- H2O + MNXM9320 <=> α-L-iduronate + MNXM7898 in the intracellular. MNXR60522_i (EC 3.2.1.76), encoded by IDUA.
- H2O + MNXM7898 <=> sulfate + MNXM9283 in the intracellular. N-acetyl-D-galactosamine-4-sulfate 4-sulfohydrolase (EC 3.1.6.12), encoded by ARSB.
- H2O + MNXM9283 <=> N-Acetylgalactosamine + MNXM9321 in the intracellular. MNXR17586_i (EC 3.2.1.35), encoded by HYAL2 or LOC101150470 or SPAM1 or HYAL1 or HYAL3.
- H2O + MNXM7898 <=> MNXM9321 + N-Acetylgalactosamine 4-sulfate in the intracellular. MNXR60523_i (EC 3.2.1.35), encoded by HYAL2 or LOC101150470 or SPAM1 or HYAL1 or HYAL3.
- H2O + MNXM9281 <=> sulfate + MNXM9287 in the intracellular. MNXR17576_i (EC 3.10.1.1), encoded by SGSH.
- CoA + MNXM9324 <=> acetyl-CoA(4-) + MNXM9287 in the intracellular. acetyl_CoA_heparan_alpha_D_glucosaminide_N_acetyltransferase (EC 2.3.1.78), encoded by HGSNAT.
- H2O + MNXM7904 <=> sulfate + MNXM9280 in the intracellular. N-acetyl-D-glucosamine-6-sulfate 6-sulfohydrolase (EC 3.1.6.14), encoded by GNS.
- H2O + MNXM9280 <=> N-acetyl-D-galactosamine + MNXM9325 in the intracellular. R07809_c (EC 3.2.1.52), encoded by LOC101137195 or HEXB.
- H2O + MNXM7904 <=> N-acetyl-D-galactosamine + MNXM9325 in the intracellular. R07810_c (EC 3.2.1.52), encoded by LOC101137195 or HEXB.
- H2O + MNXM9267 <=> sulfate + MNXM9323 in the intracellular. L-iduronate-2-sulfate 2-sulfohydrolase (EC 3.1.6.13), encoded by IDS.
- H2O + MNXM9323 <=> α-L-iduronate + MNXM9281 in the intracellular. MNXR60521_i (EC 3.2.1.76), encoded by IDUA.
- H2O + MNXM9257 <=> sulfate + MNXM9338 in the intracellular. N-acetyl-D-galactosamine 6-sulfate 6-sulfohydrolase (EC 3.1.6.4), encoded by GALNS.
- H2O + MNXM9338 <=> MNXM7904 + D-galactopyranose in the intracellular. R07807_c (EC 3.2.1.23), encoded by GLB1.
- H2O + MNXM9322 <=> MNXM13374 + sulfate in the intracellular. N-acetyl-D-glucosamine-6-sulfate 6-sulfohydrolase (EC 3.1.6.14), encoded by GNS.
- H2O + MNXM9324 <=> N-acetyl-D-glucosamine + MNXM9329 in the intracellular. R07816_c (EC 3.2.1.50), encoded by NAGLU.
- H2O + MNXM9339 <=> D-glucopyranuronate + MNXM9322 in the intracellular. MNXR17580_i (EC 3.2.1.31), encoded by GUSB.
- H2O + Heparan sulfate <=> MNXM9267 + Heparan sulfate in the intracellular. MNXR36465_i (EC 3.2.1.-, 3.2.1.166), encoded by HPSE2 or HPSE.

Subsystem: Glycosaminoglycan degradation